MapMan bin: Secondary metabolism > terpenoids > methylerythritol phosphate pathway > 2-C-methyl-D-erythritol 2,4-cyclodiphosphate synthase
Species: Arabidopsis thaliana
Database: MapMan bin assignment (Mercator4 X4, Ensembl Plants 39)
Identifier: 9.1.2.6
Parent bin: Secondary metabolism > terpenoids > methylerythritol phosphate pathway

Genes assigned to this bin (1):
- ISPF (isoprenoid F)
